A KEGG organism pathway
Organism: Kaistella daneshvariae (Prokaryotes > Bacteria > Bacteroidota > Kaistella)
Derived from the reference map by orthology, which does not show that the pathway is active here.
Only part of this genome's gene assignments is listed here.

Reaction sequence 1 (genes listed for only part of it):
1) GTP => Formamidopyrimidine nucleoside triphosphate. GTP + H2O <=> Formamidopyrimidine nucleoside triphosphate (R00428, EC 3.5.4.16). Catalysed by GTP cyclohydrolase IA: folE (EIB71_03010).
2) Formamidopyrimidine nucleoside triphosphate => 2,5-Diaminopyrimidine nucleoside triphosphate. Formamidopyrimidine nucleoside triphosphate + H2O <=> 2,5-Diaminopyrimidine nucleoside triphosphate + Formate (R05046, EC 3.5.4.16). Catalysed by GTP cyclohydrolase IA: folE.
3) 2,5-Diaminopyrimidine nucleoside triphosphate <=> 2,5-Diamino-6-(5'-triphosphoryl-3',4'-trihydroxy-2'-oxopentyl)-amino-4-oxopyrimidine (R05048, EC 3.5.4.16). Catalysed by GTP cyclohydrolase IA: folE.
4) 2,5-Diamino-6-(5'-triphosphoryl-3',4'-trihydroxy-2'-oxopentyl)-amino-4-oxopyrimidine => 7,8-Dihydroneopterin 3'-triphosphate. 7,8-Dihydroneopterin 3'-triphosphate + H2O <=> 2,5-Diamino-6-(5'-triphosphoryl-3',4'-trihydroxy-2'-oxopentyl)-amino-4-oxopyrimidine (R04639, EC 3.5.4.16). Catalysed by GTP cyclohydrolase IA: folE.
5) 7,8-Dihydroneopterin 3'-triphosphate => Dihydroneopterin phosphate. Reaction R04638.
6) Dihydroneopterin phosphate => 7,8-Dihydroneopterin. Reaction R04621.
7) 7,8-Dihydroneopterin => 6-(Hydroxymethyl)-7,8-dihydropterin. 7,8-Dihydroneopterin <=> Glycolaldehyde + 6-(Hydroxymethyl)-7,8-dihydropterin (R03504, EC 4.1.2.25). Catalysed by 7,8-dihydroneopterin aldolase/epimerase/oxygenase: folB (EIB71_02740); dihydroneopterin aldolase / 2-amino-4-hydroxy-6-hydroxymethyldihydropteridine diphosphokinase: folK (EIB71_11295).
8) 6-(Hydroxymethyl)-7,8-dihydropterin => 6-Hydroxymethyl-7,8-dihydropterin diphosphate. ATP + 6-(Hydroxymethyl)-7,8-dihydropterin <=> AMP + 6-Hydroxymethyl-7,8-dihydropterin diphosphate (R03503, EC 2.7.6.3). Catalysed by 2-amino-4-hydroxy-6-hydroxymethyldihydropteridine diphosphokinase: folK (EIB71_06855); dihydroneopterin aldolase / 2-amino-4-hydroxy-6-hydroxymethyldihydropteridine diphosphokinase: folK.
9) From the product of step 7: 6-(Hydroxymethyl)-7,8-dihydropterin => Dihydropteroate. 6-(Hydroxymethyl)-7,8-dihydropterin + 4-Aminobenzoate <=> Dihydropteroate + H2O (R03066, EC 2.5.1.15). Catalysed by dihydropteroate synthase: folP (EIB71_09740).
10) From the product of step 8: 6-Hydroxymethyl-7,8-dihydropterin diphosphate => Dihydropteroate. 6-Hydroxymethyl-7,8-dihydropterin diphosphate + 4-Aminobenzoate <=> Diphosphate + Dihydropteroate (R03067, EC 2.5.1.15). Catalysed by dihydropteroate synthase: folP.
11) Dihydropteroate => Dihydrofolate. Reaction R02237.
12) Dihydrofolate <=> Tetrahydrofolate. Tetrahydrofolate + NAD+ <=> Dihydrofolate + NADH + H+ (R00936, EC 1.5.1.3). Catalysed by dihydrofolate reductase: EIB71_06785. Alternatively: Tetrahydrofolate + NADP+ <=> Dihydrofolate + NADPH + H+ (R00939, EC 1.5.1.3). Catalysed by dihydrofolate reductase: EIB71_06785.

Reaction sequence 2 (genes listed for only part of it):
1) GTP => Formamidopyrimidine nucleoside triphosphate. Reaction R00428 (folE), as in step 1 of reaction sequence 1.
2) Formamidopyrimidine nucleoside triphosphate => 2,5-Diaminopyrimidine nucleoside triphosphate. Reaction R05046 (folE), as in step 2 of reaction sequence 1.
3) 2,5-Diaminopyrimidine nucleoside triphosphate => 2,5-Diamino-6-(5'-triphosphoryl-3',4'-trihydroxy-2'-oxopentyl)-amino-4-oxopyrimidine. Reaction R05048 (folE), as in step 3 of reaction sequence 1.
4) 2,5-Diamino-6-(5'-triphosphoryl-3',4'-trihydroxy-2'-oxopentyl)-amino-4-oxopyrimidine => 7,8-Dihydroneopterin 3'-triphosphate. Reaction R04639 (folE), as in step 4 of reaction sequence 1.
5) 7,8-Dihydroneopterin 3'-triphosphate => 6-Carboxy-5,6,7,8-tetrahydropterin. 7,8-Dihydroneopterin 3'-triphosphate + H2O <=> 6-Carboxy-5,6,7,8-tetrahydropterin + Acetaldehyde + Triphosphate (R09959, EC 4.1.2.50). Catalysed by 6-pyruvoyltetrahydropterin/6-carboxytetrahydropterin synthase: EIB71_08085.
6) 6-Carboxy-5,6,7,8-tetrahydropterin => 7-Carboxy-7-carbaguanine. 6-Carboxy-5,6,7,8-tetrahydropterin <=> 7-Carboxy-7-carbaguanine + Ammonia (R10002, EC 4.3.99.3). Catalysed by 7-carboxy-7-deazaguanine synthase: EIB71_05355.
7) 7-Carboxy-7-carbaguanine => 7-Cyano-7-carbaguanine. Reaction R09978.
8) 7-Cyano-7-carbaguanine => 7-Aminomethyl-7-carbaguanine. Reaction R07605.

Further reactions:
  GTP => 2,5-Diamino-6-(5-phospho-D-ribosylamino)pyrimidin-4(3H)-one. GTP + 4 H2O <=> Formate + 2,5-Diamino-6-(5-phospho-D-ribosylamino)pyrimidin-4(3H)-one + 2 Orthophosphate (R00425, EC 3.5.4.25). Catalysed by GTP cyclohydrolase II: ribA (EIB71_05785); 3,4-dihydroxy 2-butanone 4-phosphate synthase / GTP cyclohydrolase II: ribB (EIB71_02850).
  7,8-Dihydroneopterin 3'-triphosphate => 6-Pyruvoyltetrahydropterin. 7,8-Dihydroneopterin 3'-triphosphate <=> 6-Pyruvoyltetrahydropterin + Triphosphate (R04286, EC 4.2.3.12). Catalysed by 6-pyruvoyltetrahydropterin/6-carboxytetrahydropterin synthase: EIB71_08085.
  7,8-Dihydroneopterin => 7,8-Dihydroxanthopterin. 7,8-Dihydroneopterin + Oxygen <=> 7,8-Dihydroxanthopterin + Formate + Glycolaldehyde (R11037, EC 1.13.11.81). Catalysed by 7,8-dihydroneopterin aldolase/epimerase/oxygenase: folB.
  7,8-Dihydroneopterin <=> 7,8-Dihydromonapterin (R11073, EC 5.1.99.8). Catalysed by 7,8-dihydroneopterin aldolase/epimerase/oxygenase: folB.
  Dihydrofolate <=> Folate. Dihydrofolate + NAD+ <=> Folate + NADH + H+ (R02235, EC 1.5.1.3). Catalysed by dihydrofolate reductase: EIB71_06785.
  Folate => Tetrahydrofolate. Tetrahydrofolate + 2 NAD+ <=> Folate + 2 NADH + 2 H+ (R00937, EC 1.5.1.3). Catalysed by dihydrofolate reductase: EIB71_06785.
  Folate => Tetrahydrofolate. Tetrahydrofolate + 2 NADP+ <=> Folate + 2 NADPH + 2 H+ (R00940, EC 1.5.1.3). Catalysed by dihydrofolate reductase: EIB71_06785.
  Dihydrofolate <=> Folate. Dihydrofolate + NADP+ <=> Folate + NADPH + H+ (R02236, EC 1.5.1.3). Catalysed by dihydrofolate reductase: EIB71_06785.
  4a-Hydroxytetrahydrobiopterin => Dihydrobiopterin. 4a-Hydroxytetrahydrobiopterin <=> Dihydrobiopterin + H2O (R04734, EC 4.2.1.96). Catalysed by 4a-hydroxytetrahydrobiopterin dehydratase: EIB71_11275.
  7,8-Dihydrobiopterin => Tetrahydrobiopterin. Tetrahydrobiopterin + NADP+ <=> 7,8-Dihydrobiopterin + NADPH + H+ (R11765, EC 1.5.1.3). Catalysed by dihydrofolate reductase: EIB71_06785.
  Chorismate => 4-Amino-4-deoxychorismate. Chorismate + L-Glutamine <=> 4-Amino-4-deoxychorismate + L-Glutamate (R01716, EC 2.6.1.85). Catalysed by para-aminobenzoate synthetase component I: EIB71_04050.
  4-Amino-4-deoxychorismate => 4-Aminobenzoate. 4-Amino-4-deoxychorismate <=> 4-Aminobenzoate + Pyruvate (R05553, EC 4.1.3.38). Catalysed by 4-amino-4-deoxychorismate lyase: EIB71_04045.

Name of this pathway: Folate biosynthesis - Kaistella daneshvariae
KEGG pathway kda00790
Class: Metabolism > Metabolism of cofactors and vitamins
